DNA damage response > nucleotide excision repair (NER) > multi-functional TFIIh complex > core module > subunit SSL1
Solanum lycopersicum, MapMan bin assignment (MapMan store resource 539)

Identifier: 14.6.3.2.2
Parent bin: DNA damage response > nucleotide excision repair (NER) > multi-functional TFIIh complex > core module

Genes assigned to this bin (2):
- Solyc08g028693
- LOC101268093 (general transcription factor IIH subunit 2)
